Organism: Pacificibacter marinus. Proteins placed by automatic annotation (unreviewed entries).

Member: enoyl-[acyl-carrier-protein] reductase (NADH) (EC 1.3.1.9). Genes: fabI_1 (PAM7971_01777, A0A1Y5SJF7), fabI_2 (PAM7971_02415, A0A1Y5SVF1), fabI_3 (PAM7971_02481, A0A1Y5SWL8)
  a 2,3-saturated acyl-[ACP] + NAD(+) = a (2E)-enoyl-[ACP] + NADH + H(+) [RHEA:10240]
Member: beta-ketoacyl-[acyl-carrier-protein] synthase III (EC 2.3.1.180). Genes: fabH_1 (PAM7971_00710, A0A1Y5RRQ0)
  malonyl-[ACP] + acetyl-CoA + H(+) = 3-oxobutanoyl-[ACP] + CO2 + CoA [RHEA:12080]
Member: 3-hydroxyacyl-[acyl-carrier-protein] dehydratase (EC 4.2.1.59). Genes: fabA (PAM7971_01781, A0A1Y5SGI8)
  a (3R)-hydroxyacyl-[ACP] = a (2E)-enoyl-[ACP] + H2O [RHEA:13097]
Member: 3-oxoacyl-[acyl-carrier-protein] reductase (EC 1.1.1.100). Genes: fabG_7 (PAM7971_00995, A0A1Y5RV51)
  a (3R)-hydroxyacyl-[ACP] + NADP(+) = a 3-oxoacyl-[ACP] + NADPH + H(+) [RHEA:17397]
Member: beta-ketoacyl-[acyl-carrier-protein] synthase I (EC 2.3.1.41); beta-ketoacyl-[acyl-carrier-protein] synthase II (EC 2.3.1.179). Genes: fabF_1 (PAM7971_00992, A0A1Y5RVK9)
  a fatty acyl-[ACP] + malonyl-[ACP] + H(+) = a 3-oxoacyl-[ACP] + holo-[ACP] + CO2 [RHEA:22836]
  (9Z)-hexadecenoyl-[ACP] + malonyl-[ACP] + H(+) = 3-oxo-(11Z)-octadecenoyl-[ACP] + holo-[ACP] + CO2 [RHEA:55040]
Other members. Genes: acpP_1 (PAM7971_00994, A0A1Y5RV32), accB_1 (PAM7971_02954, A0A1Y5T9G7), accB_2 (PAM7971_03008, A0A1Y5TDY1)

Pathway: fatty acid biosynthesis (lipid metabolism) in Pacificibacter marinus.
